# Vesicle trafficking > post-Golgi trafficking

Organism: Lactuca sativa
Source: MapMan bin assignment (PLAZA 5.0)

Vesicle trafficking > post-Golgi trafficking > clathrin coated vesicle (CCV) machinery (82):
- Lsat_1_v5_gn_0_9321
- Lsat_1_v5_gn_1_2440
- Lsat_1_v5_gn_1_6680
- Lsat_1_v5_gn_2_11981
- Lsat_1_v5_gn_2_122741
- Lsat_1_v5_gn_2_124121
- Lsat_1_v5_gn_2_16661
- Lsat_1_v5_gn_2_1961
- Lsat_1_v5_gn_2_30601
- Lsat_1_v5_gn_2_39201
- Lsat_1_v5_gn_2_73740
- Lsat_1_v5_gn_2_93920
- Lsat_1_v5_gn_2_96621
- Lsat_1_v5_gn_3_105601
- Lsat_1_v5_gn_3_16840
- Lsat_1_v5_gn_3_20441
- Lsat_1_v5_gn_3_25480
- Lsat_1_v5_gn_3_6140
- Lsat_1_v5_gn_3_75961
- Lsat_1_v5_gn_3_76381
- Lsat_1_v5_gn_3_77260
- Lsat_1_v5_gn_4_103040
- Lsat_1_v5_gn_4_117700
- Lsat_1_v5_gn_4_121781
- Lsat_1_v5_gn_4_13601
- Lsat_1_v5_gn_4_167420
- Lsat_1_v5_gn_4_4520
- Lsat_1_v5_gn_4_65600
- Lsat_1_v5_gn_4_7040
- Lsat_1_v5_gn_4_7061
- Lsat_1_v5_gn_5_109620
- Lsat_1_v5_gn_5_175420
- Lsat_1_v5_gn_5_175680
- Lsat_1_v5_gn_5_22660
- Lsat_1_v5_gn_5_27361
- Lsat_1_v5_gn_5_29520
- Lsat_1_v5_gn_5_45441
- Lsat_1_v5_gn_5_4720
- Lsat_1_v5_gn_5_55720
- Lsat_1_v5_gn_5_55740
- Lsat_1_v5_gn_5_61200
- Lsat_1_v5_gn_5_81640
- Lsat_1_v5_gn_5_84680
- Lsat_1_v5_gn_6_109140
- Lsat_1_v5_gn_6_14820
- Lsat_1_v5_gn_6_15600
- Lsat_1_v5_gn_6_17021
- Lsat_1_v5_gn_6_18541
- Lsat_1_v5_gn_6_21360
- Lsat_1_v5_gn_6_25621
- Lsat_1_v5_gn_6_42741
- Lsat_1_v5_gn_6_5441
- Lsat_1_v5_gn_6_66241
- Lsat_1_v5_gn_6_77000
- Lsat_1_v5_gn_6_78421
- Lsat_1_v5_gn_6_78461
- Lsat_1_v5_gn_6_86320
- Lsat_1_v5_gn_7_19041
- Lsat_1_v5_gn_7_27180
- Lsat_1_v5_gn_7_27500
- Lsat_1_v5_gn_7_56320
- Lsat_1_v5_gn_7_68120
- Lsat_1_v5_gn_7_77041
- Lsat_1_v5_gn_7_80480
- Lsat_1_v5_gn_7_89260
- Lsat_1_v5_gn_8_112480
- Lsat_1_v5_gn_8_12740
- Lsat_1_v5_gn_8_145181
- Lsat_1_v5_gn_8_150641
- Lsat_1_v5_gn_8_15420
- Lsat_1_v5_gn_8_30560
- Lsat_1_v5_gn_8_34501
- Lsat_1_v5_gn_8_44300
- Lsat_1_v5_gn_8_62261
- Lsat_1_v5_gn_8_69981
- Lsat_1_v5_gn_8_88280
- Lsat_1_v5_gn_8_98661
- Lsat_1_v5_gn_9_121780
- Lsat_1_v5_gn_9_15761
- Lsat_1_v5_gn_9_17261
- Lsat_1_v5_gn_9_33780
- Lsat_1_v5_gn_9_62220

Vesicle trafficking > post-Golgi trafficking > coat protein recruiting (32):
Lsat_1_v5_gn_4_1580 Lsat_1_v5_gn_8_119540 Lsat_1_v5_gn_0_9201 Lsat_1_v5_gn_4_38961 Lsat_1_v5_gn_1_84121 Lsat_1_v5_gn_0_27881 Lsat_1_v5_gn_4_57281 Lsat_1_v5_gn_7_106420 Lsat_1_v5_gn_8_83661 Lsat_1_v5_gn_6_69140 Lsat_1_v5_gn_7_7460 Lsat_1_v5_gn_1_90680 Lsat_1_v5_gn_1_40641 Lsat_1_v5_gn_2_111481 Lsat_1_v5_gn_3_132520 Lsat_1_v5_gn_1_55521 Lsat_1_v5_gn_9_47381 Lsat_1_v5_gn_9_111201 Lsat_1_v5_gn_5_68141 Lsat_1_v5_gn_2_111501 Lsat_1_v5_gn_3_88401 Lsat_1_v5_gn_2_89281 Lsat_1_v5_gn_8_66480 Lsat_1_v5_gn_3_99741 Lsat_1_v5_gn_8_154661
Lsat_1_v5_gn_5_100720 Lsat_1_v5_gn_6_79321 Lsat_1_v5_gn_4_84620 Lsat_1_v5_gn_8_121921 Lsat_1_v5_gn_5_6881 Lsat_1_v5_gn_4_40140 Lsat_1_v5_gn_8_63421

Vesicle trafficking > post-Golgi trafficking > vacuolar protein sorting (15):
Lsat_1_v5_gn_9_38760, Lsat_1_v5_gn_5_103441, Lsat_1_v5_gn_4_135980, Lsat_1_v5_gn_5_151981, Lsat_1_v5_gn_8_95400, Lsat_1_v5_gn_7_40741, Lsat_1_v5_gn_8_110480, Lsat_1_v5_gn_2_59580, Lsat_1_v5_gn_5_152981, Lsat_1_v5_gn_7_85200, Lsat_1_v5_gn_1_10041, Lsat_1_v5_gn_9_111780, Lsat_1_v5_gn_4_150781, Lsat_1_v5_gn_1_5301, Lsat_1_v5_gn_2_76221

Vesicle trafficking > post-Golgi trafficking > vesicle tethering (189):
Lsat_1_v5_gn_2_71900, Lsat_1_v5_gn_7_56381, Lsat_1_v5_gn_9_90020, Lsat_1_v5_gn_5_91980, Lsat_1_v5_gn_9_102961, Lsat_1_v5_gn_5_128680, Lsat_1_v5_gn_2_121941, Lsat_1_v5_gn_6_32460, Lsat_1_v5_gn_4_87600, Lsat_1_v5_gn_8_77601, Lsat_1_v5_gn_2_122321, Lsat_1_v5_gn_8_18500, Lsat_1_v5_gn_5_130560, Lsat_1_v5_gn_7_115581, Lsat_1_v5_gn_8_123161, Lsat_1_v5_gn_6_106460, Lsat_1_v5_gn_9_68561, Lsat_1_v5_gn_8_152881, Lsat_1_v5_gn_6_74320, Lsat_1_v5_gn_4_38401, Lsat_1_v5_gn_2_117260, Lsat_1_v5_gn_2_79640, Lsat_1_v5_gn_4_94880, Lsat_1_v5_gn_7_108921, Lsat_1_v5_gn_4_32941,
Lsat_1_v5_gn_3_138600, Lsat_1_v5_gn_2_99000, Lsat_1_v5_gn_8_87740, Lsat_1_v5_gn_9_50640, Lsat_1_v5_gn_3_16060, Lsat_1_v5_gn_5_173741, Lsat_1_v5_gn_4_87620, Lsat_1_v5_gn_9_81860, Lsat_1_v5_gn_3_111301, Lsat_1_v5_gn_9_31560, Lsat_1_v5_gn_5_178480, Lsat_1_v5_gn_4_84780, Lsat_1_v5_gn_0_13620, Lsat_1_v5_gn_8_84620, Lsat_1_v5_gn_8_146460, Lsat_1_v5_gn_3_14161, Lsat_1_v5_gn_1_123601, Lsat_1_v5_gn_9_99900, Lsat_1_v5_gn_2_100120, Lsat_1_v5_gn_1_53421, Lsat_1_v5_gn_4_51540, Lsat_1_v5_gn_9_107141, Lsat_1_v5_gn_9_116960, Lsat_1_v5_gn_3_126840, Lsat_1_v5_gn_3_104860,
Lsat_1_v5_gn_8_13281, Lsat_1_v5_gn_3_125641, Lsat_1_v5_gn_2_110620, Lsat_1_v5_gn_4_152080, Lsat_1_v5_gn_6_39960, Lsat_1_v5_gn_8_54080, Lsat_1_v5_gn_5_48640, Lsat_1_v5_gn_1_64201, Lsat_1_v5_gn_7_105721, Lsat_1_v5_gn_7_69840, Lsat_1_v5_gn_5_72680, Lsat_1_v5_gn_1_35300, Lsat_1_v5_gn_8_142400, Lsat_1_v5_gn_1_35460, Lsat_1_v5_gn_0_25080, Lsat_1_v5_gn_9_67980, Lsat_1_v5_gn_6_42140, Lsat_1_v5_gn_2_115101, Lsat_1_v5_gn_5_118760, Lsat_1_v5_gn_2_4101, Lsat_1_v5_gn_2_73361, Lsat_1_v5_gn_8_95360, Lsat_1_v5_gn_3_111900, Lsat_1_v5_gn_5_78880, Lsat_1_v5_gn_6_61121,
Lsat_1_v5_gn_4_138121, Lsat_1_v5_gn_9_60660, Lsat_1_v5_gn_5_104720, Lsat_1_v5_gn_6_94081, Lsat_1_v5_gn_4_185761, Lsat_1_v5_gn_3_39980, Lsat_1_v5_gn_9_105400, Lsat_1_v5_gn_3_97321, Lsat_1_v5_gn_4_39440, Lsat_1_v5_gn_2_66201, Lsat_1_v5_gn_1_127821, Lsat_1_v5_gn_8_88580, Lsat_1_v5_gn_1_36301, Lsat_1_v5_gn_9_28281, Lsat_1_v5_gn_6_33820, Lsat_1_v5_gn_1_55860, Lsat_1_v5_gn_8_14561, Lsat_1_v5_gn_2_42301, Lsat_1_v5_gn_6_28421, Lsat_1_v5_gn_0_5121, Lsat_1_v5_gn_4_23420, Lsat_1_v5_gn_2_46200, Lsat_1_v5_gn_8_31680, Lsat_1_v5_gn_3_133361, Lsat_1_v5_gn_1_77261,
Lsat_1_v5_gn_9_98601, Lsat_1_v5_gn_1_43861, Lsat_1_v5_gn_9_24221, Lsat_1_v5_gn_5_130960, Lsat_1_v5_gn_8_72560, Lsat_1_v5_gn_7_85180, Lsat_1_v5_gn_5_168581, Lsat_1_v5_gn_2_49201, Lsat_1_v5_gn_7_44181, Lsat_1_v5_gn_4_95340, Lsat_1_v5_gn_7_21900, Lsat_1_v5_gn_5_121541, Lsat_1_v5_gn_2_74420, Lsat_1_v5_gn_3_20640, Lsat_1_v5_gn_0_31780, Lsat_1_v5_gn_9_62861, Lsat_1_v5_gn_6_101001, Lsat_1_v5_gn_2_67800, Lsat_1_v5_gn_6_80301, Lsat_1_v5_gn_9_70141, Lsat_1_v5_gn_8_137481, Lsat_1_v5_gn_4_135940, Lsat_1_v5_gn_7_35621, Lsat_1_v5_gn_4_63440, Lsat_1_v5_gn_6_109860,
Lsat_1_v5_gn_7_7561, Lsat_1_v5_gn_2_19161, Lsat_1_v5_gn_2_104760, Lsat_1_v5_gn_2_86181, Lsat_1_v5_gn_9_66141, Lsat_1_v5_gn_9_103180, Lsat_1_v5_gn_6_42101, Lsat_1_v5_gn_8_114080, Lsat_1_v5_gn_7_75481, Lsat_1_v5_gn_5_104741, Lsat_1_v5_gn_6_29461, Lsat_1_v5_gn_8_31621, Lsat_1_v5_gn_0_6780, Lsat_1_v5_gn_4_21220, Lsat_1_v5_gn_3_140700, Lsat_1_v5_gn_4_51520, Lsat_1_v5_gn_6_97301, Lsat_1_v5_gn_1_109780, Lsat_1_v5_gn_4_136941, Lsat_1_v5_gn_5_169821, Lsat_1_v5_gn_5_182761, Lsat_1_v5_gn_8_144040, Lsat_1_v5_gn_1_69980, Lsat_1_v5_gn_4_9281, Lsat_1_v5_gn_5_128440,
Lsat_1_v5_gn_6_88940, Lsat_1_v5_gn_9_95861, Lsat_1_v5_gn_3_76401, Lsat_1_v5_gn_5_109740, Lsat_1_v5_gn_8_14060, Lsat_1_v5_gn_9_22100, Lsat_1_v5_gn_7_98920, Lsat_1_v5_gn_5_133620, Lsat_1_v5_gn_4_141241, Lsat_1_v5_gn_6_115440, Lsat_1_v5_gn_1_51321, Lsat_1_v5_gn_8_96840, Lsat_1_v5_gn_8_23200, Lsat_1_v5_gn_8_105180, Lsat_1_v5_gn_1_72020, Lsat_1_v5_gn_3_30180, Lsat_1_v5_gn_5_30220, Lsat_1_v5_gn_2_70621, Lsat_1_v5_gn_8_29480, Lsat_1_v5_gn_9_104540, Lsat_1_v5_gn_4_185780, Lsat_1_v5_gn_3_92020, Lsat_1_v5_gn_7_19001, Lsat_1_v5_gn_5_37660, Lsat_1_v5_gn_1_120320,
Lsat_1_v5_gn_4_51380, Lsat_1_v5_gn_2_115380, Lsat_1_v5_gn_5_149240, Lsat_1_v5_gn_8_147101, Lsat_1_v5_gn_4_184541, Lsat_1_v5_gn_5_124761, Lsat_1_v5_gn_8_103460, Lsat_1_v5_gn_3_9121, Lsat_1_v5_gn_5_30641, Lsat_1_v5_gn_0_5460, Lsat_1_v5_gn_2_135100, Lsat_1_v5_gn_8_62521, Lsat_1_v5_gn_5_103561, Lsat_1_v5_gn_6_45780

Vesicle trafficking > post-Golgi trafficking > target membrane fusion (93):
Lsat_1_v5_gn_5_181681, Lsat_1_v5_gn_2_134160, Lsat_1_v5_gn_3_121981, Lsat_1_v5_gn_1_72260, Lsat_1_v5_gn_6_30420, Lsat_1_v5_gn_6_95781, Lsat_1_v5_gn_8_150420, Lsat_1_v5_gn_8_131781, Lsat_1_v5_gn_1_14341, Lsat_1_v5_gn_6_105381, Lsat_1_v5_gn_6_31881, Lsat_1_v5_gn_5_136820, Lsat_1_v5_gn_3_19561, Lsat_1_v5_gn_5_102260, Lsat_1_v5_gn_1_43440, Lsat_1_v5_gn_8_128461, Lsat_1_v5_gn_4_29421, Lsat_1_v5_gn_9_35340, Lsat_1_v5_gn_3_116420, Lsat_1_v5_gn_4_10620, Lsat_1_v5_gn_7_43121, Lsat_1_v5_gn_2_59321, Lsat_1_v5_gn_8_13220, Lsat_1_v5_gn_3_140981, Lsat_1_v5_gn_3_70401,
Lsat_1_v5_gn_6_116500, Lsat_1_v5_gn_8_5280, Lsat_1_v5_gn_4_42700, Lsat_1_v5_gn_4_93701, Lsat_1_v5_gn_2_73661, Lsat_1_v5_gn_3_99721, Lsat_1_v5_gn_1_42920, Lsat_1_v5_gn_4_169761, Lsat_1_v5_gn_9_12660, Lsat_1_v5_gn_3_39221, Lsat_1_v5_gn_6_20721, Lsat_1_v5_gn_3_123380, Lsat_1_v5_gn_5_30141, Lsat_1_v5_gn_8_14200, Lsat_1_v5_gn_0_13460, Lsat_1_v5_gn_4_70360, Lsat_1_v5_gn_9_123001, Lsat_1_v5_gn_2_103600, Lsat_1_v5_gn_8_94641, Lsat_1_v5_gn_1_58340, Lsat_1_v5_gn_2_131881, Lsat_1_v5_gn_5_191001, Lsat_1_v5_gn_8_47381, Lsat_1_v5_gn_9_39661, Lsat_1_v5_gn_5_39901,
Lsat_1_v5_gn_6_31701, Lsat_1_v5_gn_5_179841, Lsat_1_v5_gn_9_58641, Lsat_1_v5_gn_6_117920, Lsat_1_v5_gn_3_29221, Lsat_1_v5_gn_7_105121, Lsat_1_v5_gn_9_12601, Lsat_1_v5_gn_9_16801, Lsat_1_v5_gn_8_11660, Lsat_1_v5_gn_1_37780, Lsat_1_v5_gn_4_113921, Lsat_1_v5_gn_2_44560, Lsat_1_v5_gn_5_99821, Lsat_1_v5_gn_1_75501, Lsat_1_v5_gn_8_136300, Lsat_1_v5_gn_5_2800, Lsat_1_v5_gn_3_138141, Lsat_1_v5_gn_6_33900, Lsat_1_v5_gn_3_134840, Lsat_1_v5_gn_8_75620, Lsat_1_v5_gn_4_132401, Lsat_1_v5_gn_3_15780, Lsat_1_v5_gn_5_91400, Lsat_1_v5_gn_9_77820, Lsat_1_v5_gn_7_6521,
Lsat_1_v5_gn_1_2480, Lsat_1_v5_gn_9_27941, Lsat_1_v5_gn_6_38481, Lsat_1_v5_gn_1_13680, Lsat_1_v5_gn_8_12440, Lsat_1_v5_gn_5_72000, Lsat_1_v5_gn_7_48340, Lsat_1_v5_gn_9_90800, Lsat_1_v5_gn_3_76040, Lsat_1_v5_gn_8_90080, Lsat_1_v5_gn_4_110181, Lsat_1_v5_gn_2_54080, Lsat_1_v5_gn_6_19560, Lsat_1_v5_gn_5_34661, Lsat_1_v5_gn_6_3421, Lsat_1_v5_gn_9_58001, Lsat_1_v5_gn_4_133441, Lsat_1_v5_gn_2_104220

Identifier: 22.3
Parent bin: Vesicle trafficking
Child terms with annotated genes: Vesicle trafficking > post-Golgi trafficking > clathrin coated vesicle (CCV) machinery (82); Vesicle trafficking > post-Golgi trafficking > coat protein recruiting (32); Vesicle trafficking > post-Golgi trafficking > vacuolar protein sorting (15); Vesicle trafficking > post-Golgi trafficking > vesicle tethering (189); Vesicle trafficking > post-Golgi trafficking > target membrane fusion (93)
